ferulate and sinapate biosynthesis

Organism: Zea mays CML52
Source: MaizeGDB_E2P2_CML52 E2P2 pathway table (computationally predicted pathway/genome database)

Steps:
1. H+ + coniferaldehyde + NADPH + dioxygen => 5-hydroxy-coniferaldehyde + NADP+ + H2O (EC 1.14.13; RXN-1142)
   no enzyme is linked to this step in the database
2. S-adenosyl-L-methionine + 5-hydroxy-coniferaldehyde => H+ + S-adenosyl-L-homocysteine + sinapaldehyde (EC 2.1.1.68; RXN-1143)
   enzyme: caffeate O-methyltransferase, encoded by Zm00019ab162700
3. sinapaldehyde + NADP+ + H2O => 2 H+ + sinapate + NADPH (EC 1.2.1; RXN-8014)
   no enzyme is linked to this step in the database
4. coniferaldehyde + NAD(P)+ + H2O => ferulate + NAD(P)H + 2 H+ (EC 1.2.1.68; RXN-1241)
   no enzyme is linked to this step in the database

Genes (1): Zm00019ab162700

Identifier: PWY-5168
Pathway class: Cinnamate Biosynthesis
Linked pathways: sinapaldehyde -> phenylpropanoid biosynthesis; coniferaldehyde -> phenylpropanoid biosynthesis; sinapate -> sinapate ester biosynthesis
Evidence in the reference record: experimental
References: PMID 11960740, 14503002, 8972602, 11429408, 11967091, 12381722, 15161961, 10430877, 10468559, 14729911, 9721273

Summary (from the reference record of this pathway):
General background: The formation of the free hydroxycinnamic acids such as caffeate, ferulate and sinapate has long been thought to derive through a series of hydroxylation and methylation reactions at the phenolic ring of cinnamic acid (free phenylpropanoid acid biosynthesis). However, intensive research directed towards the biosynthesis of phenylpropanoids has led to a significant change of the layout and interconnectivity of this central pathway (phenylpropanoid biosynthesis) giving rise to the biosynthesis of a vast variety of major secondary metabolites such as flavonoids, lignins, lignans, stilbenes and aurones [PMID 11960740] [PMID 14503002]. The discovery of new enzymes involved in the metabolic sequence of phenyplpropanoids caused the revision of the pathway generating ferulate and sinapate (this pathway) which constitute precursors for e.g. hydroxycinnamic esters (sinapate ester biosynthesis) the main secondary metabolites found in the mustard family [PMID 8972602]. About the pathway: The main stream in the phenylpropanoid pathway has been demonstrated to lead from p-coumarate to the various monolignols via coumaroyl-CoA and coniferyl aldehyde as the main branching intermediates (phenylpropanoid biosynthesis). The phenylpropanoid 3-hydroxylation resulting in the formation of 3,4-hydroxylated phenylpropanoids and their further metabolization has been shown to involve hydroxycinnamoyl-CoA esters as substrates [PMID 11429408] [PMID 11967091] [PMID 12381722] [PMID 15161961] whereas 5-hydroxylation and 5-methylation occur on the level of hydroxycinnamaldehydes and/or hydroxycinnamyl alcohols [PMID 10468559] [PMID 10430877]. The formation of the free phenylpropanoid acids ferulate and sinapate is catalyzed via the oxidation of the corresponding cinnamaldehydes as proposed earlier [PMID 10468559]. The gene (REF1) encoding the enzyme catalyzing the reaction, i.e. cinnamaldehyde dehydrogenase was characterized in Arabidopsis thaliana [PMID 14729911] and shown to possess both coniferyl aldehyde- and sinapyl aldehyde dehydrogenase activity. This enzymatic activity has been found earlier in bacteria where coniferyl aldehyde was converted to ferulate [PMID 9721273].
